Protein biosynthesis > mRNA quality control > Exon Junction complex (EJC) > peripheral components > component PYM
Vaccinium macrocarpon, MapMan bin assignment (PLAZA 5.0)

Identifier: 17.3.1.2.3
Parent bin: Protein biosynthesis > mRNA quality control > Exon Junction complex (EJC) > peripheral components

Genes assigned to this bin (1):
- vmacro01776
